Chromatin organisation > post-translational histone modification > histone lysine methylation > class-I histone methyltransferase activities > PRC2 histone methylation complex > associated protein factors > PRC2-recruiting factor (TRB)
Brassica rapa, MapMan bin assignment (PLAZA 5.0)

Identifier: 12.3.3.2.1.2.1
Parent bin: Chromatin organisation > post-translational histone modification > histone lysine methylation > class-I histone methyltransferase activities > PRC2 histone methylation complex > associated protein factors

Genes assigned to this bin (6):
BraA01t02355Z, BraA05t20948Z, BraA06t23556Z, BraA06t26216Z, BraA08t32377Z, BraA09t36579Z
